MapMan bin: Multi-process regulation > SnRK1-kinase regulatory system > SnRK1 protein kinase complex > regulatory subunit betagamma
Species: Lactuca sativa
Database: MapMan bin assignment (PLAZA 5.0)
Identifier: 27.3.1.4
Parent bin: Multi-process regulation > SnRK1-kinase regulatory system > SnRK1 protein kinase complex

Genes assigned to this bin (3):
- Lsat_1_v5_gn_5_146681
- Lsat_1_v5_gn_5_9401
- Lsat_1_v5_gn_1_30080
